L-histidine biosynthesis in Paracoccus aestuarii

Class: Amino-acid biosynthesis. Proteins placed by automatic annotation (unreviewed entries).

Sub-pathway: L-histidine from 5-phospho-alpha-D-ribose 1-diphosphate
Step 1 of 9: ATP phosphoribosyltransferase (EC 2.4.2.17). Genes: D3P06_02925 (A0A419A1A4)
  1-(5-phospho-beta-D-ribosyl)-ATP + diphosphate = 5-phospho-alpha-D-ribose 1-diphosphate + ATP [RHEA:18473]
Step 2 of 9: phosphoribosyl-ATP diphosphatase (EC 3.6.1.31). Genes: hisE (D3P06_18145, A0A418ZPA1)
  1-(5-phospho-beta-D-ribosyl)-ATP + H2O = 1-(5-phospho-beta-D-ribosyl)-5'-AMP + diphosphate + H(+) [RHEA:22828]
Step 3 of 9: phosphoribosyl-AMP cyclohydrolase (EC 3.5.4.19); phosphoribosyl-ATP diphosphatase (EC 3.6.1.31). Genes: hisI (D3P06_14410, A0A418ZRU0)
  1-(5-phospho-beta-D-ribosyl)-5'-AMP + H2O = 1-(5-phospho-beta-D-ribosyl)-5-[(5-phospho-beta-D-ribosylamino)methylideneamino]imidazole-4-carboxamide [RHEA:20049]
  1-(5-phospho-beta-D-ribosyl)-ATP + H2O = 1-(5-phospho-beta-D-ribosyl)-5'-AMP + diphosphate + H(+) [RHEA:22828]
Step 4 of 9: 1-(5-phosphoribosyl)-5-[(5-phosphoribosylamino)methylideneamino]imidazole-4-carboxamide isomerase (EC 5.3.1.16). Genes: hisA (D3P06_18155, A0A418ZPQ3)
  1-(5-phospho-beta-D-ribosyl)-5-[(5-phospho-beta-D-ribosylamino)methylideneamino]imidazole-4-carboxamide = 5-[(5-phospho-1-deoxy-D-ribulos-1-ylimino)methylamino]-1-(5-phospho-beta-D-ribosyl)imidazole-4-carboxamide [RHEA:15469]
Step 5 of 9: imidazole glycerol-phosphate synthase (EC 4.3.2.10). Genes: hisF (D3P06_18150, A0A418ZPW7)
  5-[(5-phospho-1-deoxy-D-ribulos-1-ylimino)methylamino]-1-(5-phospho-beta-D-ribosyl)imidazole-4-carboxamide + L-glutamine = D-erythro-1-(imidazol-4-yl)glycerol 3-phosphate + 5-amino-1-(5-phospho-beta-D-ribosyl)imidazole-4-carboxamide + L-glutamate + H(+) [RHEA:24793]
Step 5 of 9: imidazole glycerol-phosphate synthase (EC 4.3.2.10); glutaminase (EC 3.5.1.2). Genes: hisH (D3P06_06010, A0A418ZYU7)
  5-[(5-phospho-1-deoxy-D-ribulos-1-ylimino)methylamino]-1-(5-phospho-beta-D-ribosyl)imidazole-4-carboxamide + L-glutamine = D-erythro-1-(imidazol-4-yl)glycerol 3-phosphate + 5-amino-1-(5-phospho-beta-D-ribosyl)imidazole-4-carboxamide + L-glutamate + H(+) [RHEA:24793]
  L-glutamine + H2O = L-glutamate + NH4(+) [RHEA:15889]
Step 6 of 9: imidazoleglycerol-phosphate dehydratase (EC 4.2.1.19). Genes: hisB (D3P06_06015, A0A418ZYQ9)
  D-erythro-1-(imidazol-4-yl)glycerol 3-phosphate = 3-(imidazol-4-yl)-2-oxopropyl phosphate + H2O [RHEA:11040]
Step 7 of 9: histidinol-phosphate transaminase (EC 2.6.1.9). Genes: hisC (D3P06_14150, A0A418ZS37)
  L-histidinol phosphate + 2-oxoglutarate = 3-(imidazol-4-yl)-2-oxopropyl phosphate + L-glutamate [RHEA:23744]
Step 9 of 9: histidinol dehydrogenase (EC 1.1.1.23). Genes: hisD (D3P06_16760, A0A418ZQX1)
  L-histidinol + 2 NAD(+) + H2O = L-histidine + 2 NADH + 3 H(+) [RHEA:20641]
